Methylamine degradation in Actinoplanes friuliensis DSM 7358

Class: One-carbon metabolism. Proteins placed by automatic annotation (unreviewed entries).

Other members. Genes: AFR_06490 (U5VS23)
